Glycerol fermentation in Taphrina deformans PYCC 5710

Class: Polyol metabolism. Proteins placed by automatic annotation (unreviewed entries).

Sub-pathway: glycerone phosphate from glycerol (oxidative route)
Step 2 of 2: glycerone kinase (EC 2.7.1.29); triokinase (EC 2.7.1.28). Genes: TAPDE_000787 (R4X742)
  dihydroxyacetone + ATP = dihydroxyacetone phosphate + ADP + H(+) [RHEA:15773]
  D-glyceraldehyde + ATP = D-glyceraldehyde 3-phosphate + ADP + H(+) [RHEA:13941]
